One subsystem of iYLI647 (YeastsModels), a genome-scale metabolic model of Yarrowia lipolytica CLIB122: 29 reactions and 16 genes.

1. 4 amino 4 deoxychorismate synthase, EC 2.6.1.85
   chorismate + L_Glutamine → L_Glutamate + 4 amino 4 deoxychorismate  (cytoplasm)
   Genes: YALI0A05379g

2. 4 aminobenzoate synthase, EC 4.1.3.38
   4 amino 4 deoxychorismate → H + 4_Aminobenzoate + Pyruvate  (cytoplasm)

3. TetrahydrofolateL glutamate gamma ligase ADP forming, EC 6.3.2.17
   ATP + L_Glutamate + 5 6 7 8 Tetrahydrofolate ⇌ H + Phosphate + ADP + Tetrahydrofolyl Glu 2  (cytoplasm)
   Genes: (YALI0A10032g) or (YALI0E24497g)

4. dihydrofolate synthase, EC 6.3.2.12, 6.3.2.17
   ATP + L_Glutamate + Dihydropteroate → H + Phosphate + ADP + 7 8 Dihydrofolate  (cytoplasm)

5. dihydrofolate reductase irreversible
   H + Nicotinamide adenine dinucleotide phosphate reduced + 7 8 Dihydrofolate → NADP+ + 5 6 7 8 Tetrahydrofolate  (cytoplasm)
   Genes: YALI0C12771g

6. formate tetrahydrofolate ligase
   ATP + 5 6 7 8 Tetrahydrofolate + Formate → Phosphate + ADP + 10_Formyltetrahydrofolate  (cytoplasm)
   Genes: YALI0E01056g and YALI0F30745g

7. methenyltetrahydrofolate cyclohydrolase, EC 1.5.1.15, 3.5.4.9
   H2O + 5 10 Methenyltetrahydrofolate ⇌ H + 10_Formyltetrahydrofolate  (cytoplasm)
   Genes: YALI0F30745g and YALI0E01056g

8. dihydrofolate reductase mitochondrial, EC 1.5.1.3
   H + Nicotinamide adenine dinucleotide phosphate reduced + 7 8 Dihydrofolate → NADP+ + 5 6 7 8 Tetrahydrofolate  (mitochondrion)
   Genes: YALI0C12771g

9. formate tetrahydrofolate ligase mitochondrial
   ATP + 5 6 7 8 Tetrahydrofolate + Formate → ADP + Phosphate + 10_Formyltetrahydrofolate  (mitochondrion)
   Genes: YALI0E01056g and YALI0F30745g

10. Methionyl tRNA formyltransferase mitochondrial, EC 2.1.2.9
   10_Formyltetrahydrofolate + L Methionyl tRNA Met → H + 5 6 7 8 Tetrahydrofolate + N Formylmethionyl tRNA  (mitochondrion)
   Genes: YALI0F06820g

11. methenyltetrahydrifikate cyclohydrolase mitochondrial, EC 1.5.1.15, 3.5.4.9
   H2O + 5 10 Methenyltetrahydrofolate ⇌ H + 10_Formyltetrahydrofolate  (mitochondrion)
   Genes: YALI0F30745g and YALI0E01056g

12. 5 formethyltetrahydrofolate cyclo ligase, EC 6.3.3.2
   ATP + 5_Formyltetrahydrofolate → Phosphate + ADP + 5 10 Methenyltetrahydrofolate  (cytoplasm)
   Genes: YALI0D01309g

13. methylenetetrahydrofolate dehydrogenase NADP, EC 1.5.1.5
   NADP+ + 5 10 Methylenetetrahydrofolate ⇌ Nicotinamide adenine dinucleotide phosphate reduced + 5 10 Methenyltetrahydrofolate  (cytoplasm)
   Genes: YALI0F30745g and YALI0E01056g

14. aspartate oxidase, EC 1.4.3.16
   L_Aspartate [cytoplasm] + FAD [mitochondrion] → H [cytoplasm] + FADH2 [mitochondrion] + Iminoaspartate [cytoplasm]

15. quinolinate synthase, EC 2.5.1.72
   Dihydroxyacetone_phosphate + Iminoaspartate → 2 H2O + Phosphate + Quinolinate  (cytoplasm)

16. 5 10 methylenetetrahydrofolatereductase NADPH, EC 1.5.1.20
   2 H + Nicotinamide adenine dinucleotide phosphate reduced + 5 10 Methylenetetrahydrofolate → NADP+ + 5_Methyltetrahydrofolate  (cytoplasm)
   Genes: (YALI0B14465g) or (YALI0B00572g)

17. dihydroneopterin aldolase
   Dihydroneopterin → H + 2 Amino 4 hydroxy 6 hydroxymethyl 7 8 dihydropteridine + Glycolaldehyde  (mitochondrion)
   Genes: YALI0A02541g

18. dihydropteroate synthase mitochondrial
   4_Aminobenzoate + 2 Amino 4 hydroxy 6 hydroxymethyl 7 8 dihydropteridine → H2O + Dihydropteroate  (mitochondrion)
   Genes: YALI0A02541g

19. 2 amino 4 hydroxy 6 hydroxymethyldihydropteridine diphosphokinase mitochondrial
   ATP + 2 Amino 4 hydroxy 6 hydroxymethyl 7 8 dihydropteridine → H + AMP + 2 Amino 4 hydroxy 6 hydroxymethyl 7 8 dihydropteridine diphosphate  (mitochondrion)
   Genes: YALI0A02541g

20. dihydropteroate synthase mitochondrial, EC 2.5.1.15
   4_Aminobenzoate + 2 Amino 4 hydroxy 6 hydroxymethyl 7 8 dihydropteridine diphosphate → Diphosphate + Dihydropteroate  (mitochondrion)
   Genes: YALI0A02541g

21. 5 Formyltetrahydrofolate10 Formyltetrahydrofolate isomerase
   H2O + ATP + 5_Formyltetrahydrofolate → H + Phosphate + ADP + 10_Formyltetrahydrofolate  (cytoplasm)

22. GTP cyclohydrolase I, EC 3.5.4.16
   H2O + GTP → H + 2 Amino 4 hydroxy 6 erythro 1 2 3 trihydroxypropyl dihydropteridine triphosphate + Formate  (cytoplasm)
   Genes: YALI0A10310g

23. alkaline phosphatase Dihydroneopterin, EC 3.1.3.1
   3 H2O + 2 Amino 4 hydroxy 6 erythro 1 2 3 trihydroxypropyl dihydropteridine triphosphate → 2 H + 3 Phosphate + Dihydroneopterin  (cytoplasm)
   Genes: YALI0F16709g

24. Dihydroneopterin triphosphate pyrophosphatase, EC 3.6.1.67
   H2O + 2 Amino 4 hydroxy 6 erythro 1 2 3 trihydroxypropyl dihydropteridine triphosphate → H + Diphosphate + Dihydroneopterin_monophosphate  (cytoplasm)

25. Dihydroneopterin monophosphate dephosphorylase, EC 3.6.1, 3.6.1.-
   H2O + Dihydroneopterin_monophosphate → Phosphate + Dihydroneopterin  (cytoplasm)
   Genes: YALI0E33495g

26. methylenetetrahydrofolate dehydrogenase NAD, EC 1.5.1.15
   NAD+ + 5 10 Methylenetetrahydrofolate → Nicotinamide adenine dinucleotide reduced + 5 10 Methenyltetrahydrofolate  (cytoplasm)
   Genes: YALI0B12078g

27. methylenetetrahydrofolate dehydrogenase NADP mitochondrial, EC 1.5.1.5
   NADP+ + 5 10 Methylenetetrahydrofolate ⇌ Nicotinamide adenine dinucleotide phosphate reduced + 5 10 Methenyltetrahydrofolate  (mitochondrion)
   Genes: YALI0F30745g and YALI0E01056g

28. tetrahydrofolate aminomethyltransferase mitochondrial, EC 2.1.2.10
   H2O + 5 10 Methenyltetrahydrofolate → H + 5_Formyltetrahydrofolate  (mitochondrion)
   Genes: YALI0F02849g

29. 5 formethyltetrahydrofolate cyclo ligase mitochondrial, EC 6.3.3.2
   ATP + 5_Formyltetrahydrofolate → ADP + Phosphate + 5 10 Methenyltetrahydrofolate  (mitochondrion)

Subsystem: Folate Metabolism